Organism: Gossypium hirsutum
Source: MapMan bin assignment (PLAZA 5.0)

Genes assigned to this bin (2):
- Gohir.D10G126600
- Gohir.A10G140200

MapMan bin: Cell cycle organisation > germline development > embryogenesis > regulatory factor (GEX3)
Identifier: 13.7.4.2
Parent bin: Cell cycle organisation > germline development > embryogenesis
